A KEGG organism pathway
Organism: Acidithiobacillus ferriphilus (Prokaryotes > Bacteria > other Pseudomonadota > Acidithiobacillus)
Genes are placed on KEGG's reference pathway by orthology. The organism may not use every step.

Reactions
- 5-Oxopentanoate <=> Glutarate. 5-Oxopentanoate + NAD+ + H2O <=> Glutarate + NADH + H+ (R02401, EC 1.2.1.20). Catalysed by succinate-semialdehyde dehydrogenase / glutarate-semialdehyde dehydrogenase: K1Y48_11405.
- D-Lysine <=> 6-Amino-2-oxohexanoate (R13034). Catalysed by D-lysine oxidase: K1Y48_09910.
- Enzyme N6-(dihydrolipoyl)lysine => Enzyme N6-(lipoyl)lysine. Enzyme N6-(dihydrolipoyl)lysine + NAD+ <=> Enzyme N6-(lipoyl)lysine + NADH + H+ (R07618, EC 1.8.1.4). Catalysed by dihydrolipoyl dehydrogenase: K1Y48_06720, K1Y48_10865, K1Y48_12310.

The pathway described above: Lysine degradation - Acidithiobacillus ferriphilus
KEGG pathway afp00310
Class: Metabolism > Amino acid metabolism
